Organism: Danio rerio

Receptors in cell-cell communication lists:
1. dag1: listed by CellChatDB, ConnectomeDB2025; LAMININ signalling; ecm-receptor; KEGG: mmu04512; inferred from the human pair; PMID 10207021, 16709410
2. ITGA1_ITGB1: listed by CellChatDB; LAMININ signalling; ecm-receptor; KEGG: mmu04512
3. ITGA2_ITGB1: listed by CellChatDB; LAMININ signalling; ecm-receptor; KEGG: mmu04512
4. ITGA3_ITGB1: listed by CellChatDB; LAMININ signalling; ecm-receptor; KEGG: mmu04512
5. ITGA6_ITGB1: listed by CellChatDB; LAMININ signalling; ecm-receptor; KEGG: mmu04512
6. ITGA7_ITGB1: listed by CellChatDB; LAMININ signalling; ecm-receptor; KEGG: mmu04512
7. ITGA9_ITGB1: listed by CellChatDB; LAMININ signalling; ecm-receptor; KEGG: mmu04512
8. cd44a: listed by CellChatDB; LAMININ signalling; ecm-receptor; KEGG: mmu04512
9. cd44b: listed by CellChatDB; LAMININ signalling; ecm-receptor; KEGG: mmu04512
10. itga1: listed by ConnectomeDB2025; inferred from the human pair; PMID 9688542
11. itga2.2: listed by ConnectomeDB2025; inferred from the human pair; PMID 9688542
12. itga6a+itgb4: listed by CellChatDB; LAMININ signalling; ecm-receptor; KEGG: mmu04512
13. itga6b: listed by ConnectomeDB2025; inferred from the human pair; PMID 12123670, 7699012
14. itga6b+itgb4: listed by CellChatDB; LAMININ signalling; ecm-receptor; KEGG: mmu04512
15. itga7: listed by ConnectomeDB2025; inferred from the human pair; PMID 11278916, 16413178
16. itgav+itgb8: listed by CellChatDB; LAMININ signalling; ecm-receptor; KEGG: mmu04512
17. itgb1a: listed by ConnectomeDB2025; inferred from the human pair; PMID 11278916, 16413178, 9688542
18. itgb4: listed by ConnectomeDB2025; inferred from the human pair; PMID 7699012, 7721947
19. itgb8: listed by ConnectomeDB2025; inferred from the human pair; PMID 7542940
20. rpsa (Small ribosomal subunit protein uS2): listed by ConnectomeDB2025; inferred from the human pair; PMID 2970671
21. sv2a: listed by CellChatDB; LAMININ signalling; ecm-receptor; KEGG: mmu04512
22. sv2ba: listed by CellChatDB; LAMININ signalling; ecm-receptor; KEGG: mmu04512
23. sv2bb: listed by CellChatDB; LAMININ signalling; ecm-receptor; KEGG: mmu04512
24. sv2ca: listed by CellChatDB; LAMININ signalling; ecm-receptor; KEGG: mmu04512

Ligand: lama1